Tricarboxylic acid cycle in Pullulanibacillus pueri

Class: Carbohydrate metabolism. Proteins placed by automatic annotation (unreviewed entries).

Sub-pathway: (S)-malate from fumarate
Step 1 of 1: fumarate hydratase (EC 4.2.1.2). Genes: fumC (GCM10007096_03830, A0A8J2ZS47)
  (S)-malate = fumarate + H2O [RHEA:12460]

Sub-pathway: oxaloacetate from (S)-malate (quinone route)
Step 1 of 1: malate dehydrogenase (quinone) (EC 1.1.5.4). Genes: mqo (GCM10007096_33440, A0A8J2ZYL6)
  (S)-malate + a quinone = a quinol + oxaloacetate [RHEA:46012]

Sub-pathway: isocitrate from oxaloacetate
Step 1 of 2: citrate synthase (unknown stereospecificity) (EC 2.3.3.16); citrate (Si)-synthase (EC 2.3.3.1). Genes: mmgD (GCM10007096_05000, A0A8J2ZTR2), citZ (GCM10007096_35220, A0A8J2ZYF1), citA (GCM10007096_38140, A0A8J3END7)
  oxaloacetate + acetyl-CoA + H2O = citrate + CoA + H(+) [RHEA:16845]
Step 2 of 2: aconitate hydratase (EC 4.2.1.3). Genes: citB (GCM10007096_18010, A0A8J2ZW75), GCM10007096_27850 (A0A8J2ZXX5)
  citrate = D-threo-isocitrate [RHEA:10336]

Sub-pathway: succinate from succinyl-CoA (ligase route)
Step 1 of 1: succinate--CoA ligase (ADP-forming) (EC 6.2.1.5); succinate--CoA ligase (GDP-forming) (EC 6.2.1.4). Genes: sucC (GCM10007096_03650, A0A8J2ZTC3), sucD (GCM10007096_03660, A0A8J3EKC6)
  succinate + ATP + CoA = succinyl-CoA + ADP + phosphate [RHEA:17661]
  GTP + succinate + CoA = succinyl-CoA + GDP + phosphate [RHEA:22120]
